Glyoxylate cycle in Vreelandella sulfidaeris

Class: Carbohydrate metabolism. Proteins placed by automatic annotation (unreviewed entries).

Sub-pathway: (S)-malate from isocitrate
Step 2 of 2: malate synthase (EC 2.3.3.9). Genes: glcB (DQ400_16605, A0A365TJK6)
  glyoxylate + acetyl-CoA + H2O = (S)-malate + CoA + H(+) [RHEA:18181]
